AMP biosynthesis via salvage pathway in Nitrosococcus watsonii C-113

Class: Purine metabolism. Proteins placed by automatic annotation (unreviewed entries).

Sub-pathway: AMP from ADP
Step 1 of 1: adenylate kinase (EC 2.7.4.3). Genes: adk (Nwat_0241, D8K901)
  AMP + ATP = 2 ADP [RHEA:12973]

Sub-pathway: AMP from adenine
Step 1 of 1: adenine phosphoribosyltransferase (EC 2.4.2.7). Genes: apt (Nwat_0168, D8K8T1)
  AMP + diphosphate = 5-phospho-alpha-D-ribose 1-diphosphate + adenine [RHEA:16609]
